# Integrated stress response (ISR) signaling pathway - Gymnodinialimonas ceratoperidinii
KEGG pathway gce04156
Organism: Gymnodinialimonas ceratoperidinii (Prokaryotes > Bacteria > Alphaproteobacteria > Gymnodinialimonas)
Genes are placed on KEGG's reference pathway by orthology. The organism may not use every step.
Class: Cellular Processes > Cell growth and death

## Genes
KYE46_02985: tRNA-Met [K14230]
KYE46_12435: tRNA-Ile [K14230]
KYE46_16060: tRNA-Met [K14230]
dnaK (KYE46_01760): molecular chaperone DnaK [K04043]
groL (KYE46_05895): chaperonin GroEL [K04077; EC 5.6.1.7]
KYE46_15310: gamma-glutamylcyclotransferase [K07232; EC 4.3.2.7]
